Organism: Camptotheca acuminata
Source: CacuminataCyc enzyme list, placed on PMN pathways by enzyme name (computationally predicted pathway/genome database)

Reactions in order:
1. 5-phospho-α-D-ribose 1-diphosphate + uracil => diphosphate + UMP (EC 2.4.2.9)
   enzyme: uracil phosphoribosyltransferase, encoded by CACGENE26083, CACGENE09207, CACGENE12309, CACGENE12310, CACGENE12313, CACGENE27465, CACGENE17967, CACGENE19803, CACGENE05185, CACGENE05187
2. ATP + UMP => ADP + UDP (EC 2.7.4.22, 2.7.4.14)
   enzyme: UMP kinase, encoded by CACGENE26157, CACGENE00135, CACGENE18628, CACGENE00328, CACGENE03716, CACGENE05416, CACGENE06782
3. ATP + UDP => ADP + UTP (EC 2.7.4.6)
   no enzyme is linked to this step in the database
4. ATP + UTP + L-glutamine + H2O => 2 H+ + ADP + phosphate + CTP + L-glutamate (EC 6.3.4.2)
   enzyme: CTP synthetase, encoded by CACGENE25614, CACGENE17330, CACGENE19379, CACGENE03087

Genes (21): CACGENE26083, CACGENE09207, CACGENE12309, CACGENE12310, CACGENE12313, CACGENE27465, CACGENE17967, CACGENE19803, CACGENE05185, CACGENE05187, CACGENE26157, CACGENE00135, CACGENE18628, CACGENE00328, CACGENE03716, CACGENE05416, CACGENE06782, CACGENE25614, CACGENE17330, CACGENE19379, CACGENE03087

This is the pathway superpathway of pyrimidine nucleobases salvage

Identifier: PWY-7208
Pathway class: Pyrimidine Nucleotide Salvage
Sub-pathways: pyrimidine nucleobases salvage I; UTP and CTP de novo biosynthesis
Evidence in the reference record: computational

Summary (from the reference record of this pathway):
General Background The essential ribonucleoside triphosphates (UTP and CTP) can be synthesized either de novo (see superpathway of pyrimidine ribonucleotides de novo biosynthesis) or by utilizing free pyrimidine bases (uracil and cytosine) or their nucleosides (uridine and cytidine) by importing them from the environment. Both free bases and nucleosides can be imported into the cell by specialized transporters [PMID 8982282, 22616996, 22857534]. On the other hand, nucleotides (which are phosphorylated) can not be imported due to their negative charge, and thus can not be salvaged from the environment. Salvage is very important for many types of organisms and cells. Studies with the plant Arabidopsis thaliana showed that uracil salvage is necessary for early development [PMID 19563437] and that uridine salvage plays a crucial role in photoassimilate allocation and partioning [PMID 21828290]. The inability to salvage uracil caused a light-dependent dramatic pale-green to albino phenotype, dwarfism and the inability to produce viable progeny in loss-of-function mutants [PMID 19563437]. In mammals it is generally accepted that only the liver and kidney maintain de novo pyrimidine and purine synthesis, and supply other tissues and organs, including the brain, with pyrimidine nucleosides (mainly uridine) and purine nucleosides and bases for nucleotide synthesis [PMID 11782482, 15772079, 16769123]. Any of the pyrimidine bases and pyrimidine nucleosides can in theory serve as a total source of pyrimidine for ribonucleoside triphosphates biosynthesis (and subsequently for deoxyribonucleoside triphosphates synthesis). It is well documented that yeast prefer to salvage nucleobases, while animals prefer the salvage of nucleosides. About This Pathway The key enzyme in the salvage of the pyrimidine nucleobase uracil is (uracil phosphoribosyltransferase (EC 2.4.2.9) (UPRT), which transfers a phosphoribosyl group from 5-phospho-α-D-ribose 1-diphosphate (PRPP) to uracil, generating UMP in a single step. The enzyme is found in archaea, bacteria, lower eukaryotes and plants [PMID 16660311, 216696, 2189783, 8856065, 11773618, 14658380]. This pathway was shown to be the major route for uracil salvage in potato tubers [PMID 12244448]. Mammals lack the enzyme, and thereby are unable to perform the one-step salvage of uracil [PMID 15685165] and are limited to recycling pyrimidine nucleosides via uridine kinases (see pyrimidine ribonucleosides salvage I). Some archaea, bacteria and lower eukaryotes that possess the enzyme cytosine deaminase (EC 3.5.4.1) are also able to salvage exogenously supplied cytosine by converting it to uracil (see pyrimidine nucleobases salvage II). Once the nucleobases are converted to UMP, it can be phosphorylated to form the RNA building blocks UTP and CTP by the enzymes that participate in the de novo biosynthetic pathway, as described in the pathway UTP and CTP de novo biosynthesis.
